Polypeptide chain elongation in Sarcophilus harrisii

Class: Protein biosynthesis. Proteins placed by automatic annotation (unreviewed entries).

Member: protein-synthesizing GTPase (EC 3.6.5.3). Genes: GFM1 (G3WZV0)
  GTP + H2O = GDP + phosphate + H(+) [RHEA:19669]
